A KEGG organism pathway
Organism: Corynebacterium confusum (Prokaryotes > Bacteria > Actinomycetota > Corynebacterium)
Genes are placed on KEGG's reference pathway by orthology. The organism may not use every step.

Reactions:
* L-Tyrosine <=> 3-(4-Hydroxyphenyl)pyruvate. L-Tyrosine + 2-Oxoglutarate <=> 3-(4-Hydroxyphenyl)pyruvate + L-Glutamate (R00734, EC 2.6.1.9). Catalysed by histidinol-phosphate aminotransferase: hisC (CCONF_07630), pat (CCONF_00745).
* 3-Fumarylpyruvate => Pyruvate + Fumarate. 3-Fumarylpyruvate + H2O <=> Fumarate + Pyruvate (R01085, EC 3.7.1.5). Catalysed by acylpyruvate hydrolase: CCONF_04075.
* Succinate semialdehyde => Succinate. Succinate semialdehyde + NAD+ + H2O <=> Succinate + NADH + H+ (R00713, EC 1.2.1.16). Catalysed by succinate-semialdehyde dehydrogenase / glutarate-semialdehyde dehydrogenase: gabD1 (CCONF_08285), gabD2 (CCONF_11275).
* Succinate semialdehyde => Succinate. Succinate semialdehyde + NADP+ + H2O <=> Succinate + NADPH + H+ (R00714, EC 1.2.1.16, 1.2.1.79). Catalysed by succinate-semialdehyde dehydrogenase / glutarate-semialdehyde dehydrogenase: gabD1, gabD2.
* 3,4-Dihydroxyphenylethyleneglycol <=> 3,4-Dihydroxymandelaldehyde. 3,4-Dihydroxyphenylethyleneglycol + NAD+ <=> 3,4-Dihydroxymandelaldehyde + NADH + H+ (R04880, EC 1.1.1.1). Catalysed by alcohol dehydrogenase, propanol-preferring: adh1 (CCONF_04160), adh2 (CCONF_04745).

This pathway is Tyrosine metabolism - Corynebacterium confusum.
KEGG pathway ccou00350
Class: Metabolism > Amino acid metabolism
